Organism: Mus musculus (translated from human by orthology)

Regulation collected from pathway and interaction resources:
1. [this gene product] ([this gene product]) acts on [this gene product] [HINT, HPRD, IntAct, Lit-BM-17, iPTMnet; PMID 10656681, 11313484, 12393701, 12482972, 20153263, 20541251, 22665483, 24235145, 32551023]
2. Atr activates [this gene product] [PhosphoSite, REACH, RLIMS-P, SIGNOR, Sparser, iPTMnet; PMID 20818375, 24148750, 25841987, 27220480, 27308325, 33335960, 4709074]
3. Tasp1 (Threonine aspartase 1) acts on [this gene product] [HPRD, HPRD-phos; PMID 12393701, 12482972, 14636557]
4. Pax7 (Paired box protein Pax-7) activates [this gene product] [SIGNOR; PMID 22863532]
5. Foxp3 (Forkhead box protein P3) regulates transcription of [this gene product] [HTRIdb; PMID 20554955]
6. Sox4 (Transcription factor SOX-4) induces transcription of [this gene product] [TRRUST, DoRothEA confidence D; PMID 20019190]
7. Phosphorylation at Ser514 by Atr [SIGNOR; PMID 4709074]
8. Phosphorylation at Ser516 by Atr [PhosphoSite, REACH, RLIMS-P, SIGNOR, Sparser; PMID 20818375, 24148750, 25841987, 27220480, 27308325, 33335960, 4709074]
9. Cleavage at Asp2666 by Tasp1 [HPRD; PMID 12393701, 12482972, 14636557]
10. Cleavage at Asp2718 by Tasp1 [HPRD; PMID 12393701, 12482972, 14636557]
11. Binding partners, no direction known: Ar [HINT, IntAct; PMID 22722839, 33640491]; Asb2 [BioGRID, InnateDB; PMID 22174154]; Ash2l [HINT, HPRD, IntAct, SPIKE; PMID 15960975, 16892064, 19556245, 23870121, 24235145, 26886794, 27563068, 28182322, 31485071, 31544921, 33961781, 34012049, 34928138, 36108631, 15199122, 16878130, 17145710]; Bmi1 [HPRD, SPIKE; PMID 12829790]; Crebbp [HINT, HPRD, Lit-BM-17, SPIKE; PMID 11259575, 12205094, 16799563, 17707401, 23651431]; Cxxc1 [SPIKE; PMID 18082152]; Hcfc1 [HINT, HPRD, SPIKE; PMID 15199122, 23870121, 17145710]; Hcfc2 [HINT, HPRD, SPIKE; PMID 15199122, 33961781, 17145710]; Ppie [BioGRID, HINT, HPRD, IntAct, Lit-BM-17, SPIKE; PMID 18676843, 11313484, 20541251, 37075125, 12829790, 17145710]; Ppp1r15a [HPRD, Lit-BM-17, MPPI; PMID 10490642]; Psip1 [ELM, HINT, SPIKE; PMID 22327296, 25082813, 25305204, 29997176, 18598942]; Rbbp5 [HINT, HPRD, IntAct, SPIKE; PMID 15199122, 15960975, 19556245, 21220120, 23870121, 26886794, 27563068, 28182322, 31400120, 31485071, 31544921, 31804488, 33961781, 34012049, 34928138, 36108631, 16878130, 17145710]; Set [HINT, HPRD, Lit-BM-17, MPPI; PMID 33961781, 9353299]; Taf9 [BioGRID, HPRD; PMID 10821850]; Wdr5 [BioGRID, ELM, HINT, HPRD, IntAct, Lit-BM-17, SPIKE; PMID 18840606, 22989411, 27598236, 22266653, 22665483, 15960975, 18829459, 19556245, 20581860, 20818375, 21220120, 23870121, 24680668, 27563068, 28182322, 31400120, 31485071, 31544921, 31804488, 33961781, 34012049, 34928138, 15199122, 20305087, 26186194, 27705803, 16878130]

Target: Kmt2a
Identifier: P55200
Protein name: Histone-lysine N-methyltransferase 2A